Riboflavin biosynthesis in Flavobacterium caseinilyticum

Class: Cofactor biosynthesis. Proteins placed by automatic annotation (unreviewed entries).

Sub-pathway: 2-hydroxy-3-oxobutyl phosphate from D-ribulose 5-phosphate
Step 1 of 1: 3,4-dihydroxy-2-butanone-4-phosphate synthase (EC 4.1.99.12). Genes: ribB (E0F89_15455, A0A4R5AQL0)
  D-ribulose 5-phosphate = (2S)-2-hydroxy-3-oxobutyl phosphate + formate + H(+) [RHEA:18457]

Sub-pathway: 5-amino-6-(D-ribitylamino)uracil from GTP
Step 2 of 4: diaminohydroxyphosphoribosylaminopyrimidine deaminase (EC 3.5.4.26); 5-amino-6-(5-phosphoribosylamino)uracil reductase (EC 1.1.1.193). Genes: ribD (E0F89_04375, A0A4R5AZ47)
  2,5-diamino-6-hydroxy-4-(5-phosphoribosylamino)-pyrimidine + H2O + H(+) = 5-amino-6-(5-phospho-D-ribosylamino)uracil + NH4(+) [RHEA:21868]
  5-amino-6-(5-phospho-D-ribitylamino)uracil + NADP(+) = 5-amino-6-(5-phospho-D-ribosylamino)uracil + NADPH + H(+) [RHEA:17845]

Sub-pathway: riboflavin from 2-hydroxy-3-oxobutyl phosphate and 5-amino-6-(D-ribitylamino)uracil
Step 1 of 2: 6,7-dimethyl-8-ribityllumazine synthase (EC 2.5.1.78). Genes: ribH (E0F89_10925, A0A4R5AVD1)
  (2S)-2-hydroxy-3-oxobutyl phosphate + 5-amino-6-(D-ribitylamino)uracil = 6,7-dimethyl-8-(1-D-ribityl)lumazine + phosphate + 2 H2O + H(+) [RHEA:26152]
